# Cell wall organisation > pectin > xylogalacturonan > biosynthesis > xylogalacturonan xylosyltransferase

Organism: Helianthus annuus
Source: MapMan bin assignment (PLAZA 5.0)

Genes assigned to this bin (7):
HanXRQChr09g0257441, HanXRQChr10g0315911, HanXRQChr10g0315941, HanXRQChr10g0315951, HanXRQChr11g0350811, HanXRQChr12g0375441, HanXRQChr13g0403291

Identifier: 21.3.4.1.1
Parent bin: Cell wall organisation > pectin > xylogalacturonan > biosynthesis
